N-acetylmuramate degradation in Mixta theicola

Class: Amino-sugar metabolism. Proteins placed by automatic annotation (unreviewed entries).

Member: N-acetylmuramic acid 6-phosphate etherase (EC 4.2.1.126). Genes: murQ (COO59_12915, A0A2K1Q805), murQ (COO59_07000, A0A2K1QB51)
  N-acetyl-D-muramate 6-phosphate + H2O = N-acetyl-D-glucosamine 6-phosphate + (R)-lactate [RHEA:26410]
